Organism: Microbacterium enclense. Proteins placed by automatic annotation (unreviewed entries).

Sub-pathway: D-ribose 5-phosphate from beta-D-ribopyranose
Step 2 of 2: ribokinase (EC 2.7.1.15). Genes: rbsK (SAMN05216418_2700, A0A1G6NFG1)
  D-ribose + ATP = D-ribose 5-phosphate + ADP + H(+) [RHEA:13697]

Pathway: D-ribose degradation (carbohydrate metabolism) in Microbacterium enclense.
